Aeromicrobium_sp__Leaf245_SEED_model (roschlec/phdproject): Fatty acid elongation
Organism: Aeromicrobium sp. Leaf245
19 reactions and 22 genes.
The model file names no subsystems; reactions are grouped by the subsystem or pathway that their identifiers have in BiGG, VMH, KEGG or MetaCyc, so a group may be only a fragment of its pathway.

- NAD + (S)-3-Hydroxyhexadecanoyl-CoA <-> NADH + H+ + 3-Oxopalmitoyl-CoA in the cytosol_0. (S)-3-Hydroxyhexadecanoyl-CoA:NAD+ oxidoreductase (EC 1.1.1.211, 1.1.1.35), encoded by (fig|1736306.4.peg.2763 and (fig|1736306.4.peg.2763 or fig|1736306.4.peg.1464 or fig|1736306.4.peg.3234 or fig|1736306.4.peg.3219 or fig|1736306.4.peg.3093 or fig|1736306.4.peg.47)) or (fig|1736306.4.peg.1464 or fig|1736306.4.peg.3234 or fig|1736306.4.peg.2763 or fig|1736306.4.peg.47 or fig|1736306.4.peg.3219 or fig|1736306.4.peg.3093).
- Acetyl-CoA + Myristoyl-CoA <-> CoA + 3-Oxopalmitoyl-CoA in the cytosol_0. myristoyl-CoA:acetylCoA C-myristoyltransferase (EC 2.3.1.155, 2.3.1.16), encoded by fig|1736306.4.peg.3076 or fig|1736306.4.peg.788 or fig|1736306.4.peg.2762 or fig|1736306.4.peg.1801 or fig|1736306.4.peg.1476.
- Acetyl-CoA + Hexanoyl-CoA <-> CoA + 3-Oxooctanoyl-CoA in the cytosol_0. Hexanoyl-CoA:acetyl-CoA C-acyltransferase (EC 2.3.1.16), encoded by fig|1736306.4.peg.3076 or fig|1736306.4.peg.788 or fig|1736306.4.peg.2762 or fig|1736306.4.peg.1801 or fig|1736306.4.peg.1476.
- NAD + (S)-Hydroxyoctanoyl-CoA <-> NADH + H+ + 3-Oxooctanoyl-CoA in the cytosol_0. (S)-Hydroxyoctanoyl-CoA:NAD+ oxidoreductase (EC 1.1.1.211, 1.1.1.35), encoded by (fig|1736306.4.peg.2763 and (fig|1736306.4.peg.2763 or fig|1736306.4.peg.1464 or fig|1736306.4.peg.3234 or fig|1736306.4.peg.3219 or fig|1736306.4.peg.3093 or fig|1736306.4.peg.47)) or (fig|1736306.4.peg.3219 or fig|1736306.4.peg.3093 or fig|1736306.4.peg.47 or fig|1736306.4.peg.2763 or fig|1736306.4.peg.1464 or fig|1736306.4.peg.3234).
- (S)-Hydroxydecanoyl-CoA <-> H2O + (2E)-Decenoyl-CoA in the cytosol_0. (S)-Hydroxydecanoyl-CoA hydro-lyase (EC 4.2.1.17, 4.2.1.74), encoded by fig|1736306.4.peg.1600 or fig|1736306.4.peg.1574 or fig|1736306.4.peg.2624 or fig|1736306.4.peg.1485 or fig|1736306.4.peg.226 or fig|1736306.4.peg.2564 or fig|1736306.4.peg.2781 or fig|1736306.4.peg.2730 or fig|1736306.4.peg.46 or fig|1736306.4.peg.3069 or fig|1736306.4.peg.2818.
- (S)-3-Hydroxydodecanoyl-CoA <-> H2O + (2E)-Dodecenoyl-CoA in the cytosol_0. (S)-3-Hydroxydodecanoyl-CoA hydro-lyase (EC 4.2.1.17, 4.2.1.74), encoded by fig|1736306.4.peg.46 or fig|1736306.4.peg.2818 or fig|1736306.4.peg.3069 or fig|1736306.4.peg.2730 or fig|1736306.4.peg.1574 or fig|1736306.4.peg.2624 or fig|1736306.4.peg.1485 or fig|1736306.4.peg.1600 or fig|1736306.4.peg.2564 or fig|1736306.4.peg.2781 or fig|1736306.4.peg.226.
- NAD + (S)-3-Hydroxytetradecanoyl-CoA <-> NADH + H+ + 3-Oxotetradecanoyl-CoA in the cytosol_0. (S)-3-Hydroxytetradecanoyl-CoA:NAD+ oxidoreductase (EC 1.1.1.211, 1.1.1.35), encoded by (fig|1736306.4.peg.2763 and (fig|1736306.4.peg.3093 or fig|1736306.4.peg.3219 or fig|1736306.4.peg.47 or fig|1736306.4.peg.2763 or fig|1736306.4.peg.3234 or fig|1736306.4.peg.1464)) or (fig|1736306.4.peg.47 or fig|1736306.4.peg.3093 or fig|1736306.4.peg.3219 or fig|1736306.4.peg.3234 or fig|1736306.4.peg.1464 or fig|1736306.4.peg.2763).
- Acetyl-CoA + Lauroyl-CoA <-> CoA + 3-Oxotetradecanoyl-CoA in the cytosol_0. Lauroyl-CoA:acetyl-CoA C-acyltransferase (EC 2.3.1.16), encoded by fig|1736306.4.peg.3076 or fig|1736306.4.peg.788 or fig|1736306.4.peg.2762 or fig|1736306.4.peg.1476 or fig|1736306.4.peg.1801.
- (S)-3-Hydroxyhexadecanoyl-CoA <-> H2O + (2E)-Hexadecenoyl-CoA in the cytosol_0. (S)-3-Hydroxyhexadecanoyl-CoA hydro-lyase (EC 4.2.1.17, 4.2.1.74), encoded by fig|1736306.4.peg.46 or fig|1736306.4.peg.2818 or fig|1736306.4.peg.3069 or fig|1736306.4.peg.2730 or fig|1736306.4.peg.1574 or fig|1736306.4.peg.1485 or fig|1736306.4.peg.2624 or fig|1736306.4.peg.1600 or fig|1736306.4.peg.2564 or fig|1736306.4.peg.2781 or fig|1736306.4.peg.226.
- NAD + (S)-Hydroxydecanoyl-CoA <-> NADH + H+ + 3-Oxodecanoyl-CoA in the cytosol_0. (S)-Hydroxydecanoyl-CoA:NAD+ oxidoreductase (EC 1.1.1.211, 1.1.1.35), encoded by ((fig|1736306.4.peg.2763 or fig|1736306.4.peg.3234 or fig|1736306.4.peg.1464 or fig|1736306.4.peg.3093 or fig|1736306.4.peg.3219 or fig|1736306.4.peg.47) and fig|1736306.4.peg.2763) or (fig|1736306.4.peg.47 or fig|1736306.4.peg.3093 or fig|1736306.4.peg.3219 or fig|1736306.4.peg.3234 or fig|1736306.4.peg.1464 or fig|1736306.4.peg.2763).
- Acetyl-CoA + Octanoyl-CoA <-> CoA + 3-Oxodecanoyl-CoA in the cytosol_0. Octanoyl-CoA:acetyl-CoA C-acyltransferase (EC 2.3.1.16), encoded by fig|1736306.4.peg.788 or fig|1736306.4.peg.3076 or fig|1736306.4.peg.1476 or fig|1736306.4.peg.1801 or fig|1736306.4.peg.2762.
- (S)-Hydroxyoctanoyl-CoA <-> H2O + (2E)-Octenoyl-CoA in the cytosol_0. (S)-Hydroxyoctanoyl-CoA hydro-lyase (EC 4.2.1.17, 4.2.1.74), encoded by fig|1736306.4.peg.2730 or fig|1736306.4.peg.2818 or fig|1736306.4.peg.3069 or fig|1736306.4.peg.46 or fig|1736306.4.peg.1600 or fig|1736306.4.peg.2624 or fig|1736306.4.peg.1574 or fig|1736306.4.peg.1485 or fig|1736306.4.peg.226 or fig|1736306.4.peg.2781 or fig|1736306.4.peg.2564.
- Acetyl-CoA + Decanoyl-CoA <-> CoA + 3-Oxododecanoyl-CoA in the cytosol_0. Decanoyl-CoA:acetyl-CoA C-acyltransferase (EC 2.3.1.16), encoded by fig|1736306.4.peg.788 or fig|1736306.4.peg.3076 or fig|1736306.4.peg.1476 or fig|1736306.4.peg.1801 or fig|1736306.4.peg.2762.
- NAD + (S)-3-Hydroxydodecanoyl-CoA <-> NADH + H+ + 3-Oxododecanoyl-CoA in the cytosol_0. (S)-3-Hydroxydodecanoyl-CoA:NAD+ oxidoreductase (EC 1.1.1.211, 1.1.1.35), encoded by (fig|1736306.4.peg.2763 and (fig|1736306.4.peg.3234 or fig|1736306.4.peg.1464 or fig|1736306.4.peg.2763 or fig|1736306.4.peg.47 or fig|1736306.4.peg.3093 or fig|1736306.4.peg.3219)) or (fig|1736306.4.peg.1464 or fig|1736306.4.peg.3234 or fig|1736306.4.peg.2763 or fig|1736306.4.peg.47 or fig|1736306.4.peg.3219 or fig|1736306.4.peg.3093).
- NAD + (S)-3-Hydroxyacyl-CoA <-> NADH + H+ + 3-Oxoacyl-CoA in the cytosol_0. (3S)-3-Hydroxyacyl-CoA:NAD+ oxidoreductase (EC 1.1.1.-, 1.1.1.211, 1.1.1.35), encoded by fig|1736306.4.peg.1464 or fig|1736306.4.peg.3234 or fig|1736306.4.peg.2763 or fig|1736306.4.peg.47 or fig|1736306.4.peg.3219 or fig|1736306.4.peg.3093.
- NAD + (S)-Hydroxyhexanoyl-CoA <-> NADH + H+ + 3-Oxohexanoyl-CoA in the cytosol_0. (S)-Hydroxyhexanoyl-CoA:NAD+ oxidoreductase (EC 1.1.1.211, 1.1.1.35), encoded by ((fig|1736306.4.peg.3234 or fig|1736306.4.peg.1464 or fig|1736306.4.peg.2763 or fig|1736306.4.peg.47 or fig|1736306.4.peg.3093 or fig|1736306.4.peg.3219) and fig|1736306.4.peg.2763) or (fig|1736306.4.peg.2763 or fig|1736306.4.peg.1464 or fig|1736306.4.peg.3234 or fig|1736306.4.peg.3219 or fig|1736306.4.peg.3093 or fig|1736306.4.peg.47).
- Acetyl-CoA + Butyryl-CoA <-> CoA + 3-Oxohexanoyl-CoA in the cytosol_0. butanoyl CoA acetyl CoA C butanoyltransferase (EC 2.3.1.16, 2.3.1.9), encoded by (fig|1736306.4.peg.1476 or fig|1736306.4.peg.1801 or fig|1736306.4.peg.2762 or fig|1736306.4.peg.788 or fig|1736306.4.peg.3076) or (fig|1736306.4.peg.1476 or fig|1736306.4.peg.1801 or fig|1736306.4.peg.2762 or fig|1736306.4.peg.788 or fig|1736306.4.peg.3076).
- (S)-3-Hydroxytetradecanoyl-CoA <-> H2O + (2E)-Tetradecenoyl-CoA in the cytosol_0. (S)-3-Hydroxytetradecanoyl-CoA hydro-lyase (EC 4.2.1.17, 4.2.1.74), encoded by fig|1736306.4.peg.226 or fig|1736306.4.peg.2781 or fig|1736306.4.peg.2564 or fig|1736306.4.peg.1600 or fig|1736306.4.peg.2624 or fig|1736306.4.peg.1574 or fig|1736306.4.peg.1485 or fig|1736306.4.peg.2730 or fig|1736306.4.peg.2818 or fig|1736306.4.peg.3069 or fig|1736306.4.peg.46.
- (S)-Hydroxyhexanoyl-CoA -> (2E)-Hexenoyl-CoA + H2O in the cytosol_0. (S)-Hydroxyhexanoyl-CoA hydro-lyase (EC 4.2.1.-, 4.2.1.17, 4.2.1.74), encoded by unknown gene.